Organism: Chitinophaga terrae (ex Kim and Jung 2007). Proteins placed by automatic annotation (unreviewed entries).

Sub-pathway: L-serine from 3-phospho-D-glycerate
Step 1 of 3: phosphoglycerate dehydrogenase (EC 1.1.1.95); 2-oxoglutarate reductase (EC 1.1.1.399). Genes: SAMN05660909_02500 (A0A1H4CAE0)
  (2R)-3-phosphoglycerate + NAD(+) = 3-phosphooxypyruvate + NADH + H(+) [RHEA:12641]
  (R)-2-hydroxyglutarate + NAD(+) = 2-oxoglutarate + NADH + H(+) [RHEA:49612]
Step 2 of 3: phosphoserine transaminase (EC 2.6.1.52). Genes: serC (SAMN05660909_00611, A0A1H3XZM1)
  O-phospho-L-serine + 2-oxoglutarate = 3-phosphooxypyruvate + L-glutamate [RHEA:14329]
  4-(phosphooxy)-L-threonine + 2-oxoglutarate = (R)-3-hydroxy-2-oxo-4-phosphooxybutanoate + L-glutamate [RHEA:16573]

Pathway: L-serine biosynthesis (amino-acid biosynthesis) in Chitinophaga terrae (ex Kim and Jung 2007).
